A KEGG organism pathway
Organism: Thermobifida fusca (Prokaryotes > Bacteria > Actinomycetota > Thermobifida)
Projected from a reference pathway through KEGG orthologs, so not all of it need apply to this organism.

Reaction sequence 1 (genes listed for only part of it):
1) L-Methionine => S-Adenosyl-L-methionine. Orthophosphate + Diphosphate + S-Adenosyl-L-methionine <=> ATP + L-Methionine + H2O (R00177, EC 2.5.1.6). Catalysed by S-adenosylmethionine synthetase: Tfu_1065.
2) S-Adenosyl-L-methionine => S-Adenosyl-L-homocysteine. Reaction R04858. No gene is listed for this step.
3) S-Adenosyl-L-homocysteine => L-Homocysteine. S-Adenosyl-L-homocysteine + H2O <=> Adenosine + L-Homocysteine (R00192, EC 3.13.2.1). Catalysed by adenosylhomocysteinase: Tfu_2505.
4) L-Serine + L-Homocysteine => L-Cystathionine. L-Serine + L-Homocysteine <=> L-Cystathionine + H2O (R01290, EC 4.2.1.22). Catalysed by cystathionine beta-synthase: Tfu_0438.

Reaction sequence 2 (genes listed for only part of it):
1) Tetrahydrofolate <=> 5,10-Methylenetetrahydrofolate. 5,10-Methylenetetrahydrofolate + Glycine + H2O <=> Tetrahydrofolate + L-Serine (R00945, EC 2.1.2.1). Catalysed by glycine hydroxymethyltransferase: Tfu_2353.
2) 5,10-Methylenetetrahydrofolate <=> 5,10-Methenyltetrahydrofolate. 5,10-Methylenetetrahydrofolate + NADP+ <=> 5,10-Methenyltetrahydrofolate + NADPH (R01220, EC 1.5.1.5). Catalysed by methylenetetrahydrofolate dehydrogenase (NADP+) / methenyltetrahydrofolate cyclohydrolase: Tfu_2571.
3) 5,10-Methenyltetrahydrofolate <=> 10-Formyltetrahydrofolate. 5,10-Methenyltetrahydrofolate + H2O <=> 10-Formyltetrahydrofolate + H+ (R01655, EC 3.5.4.9). Catalysed by methylenetetrahydrofolate dehydrogenase (NADP+) / methenyltetrahydrofolate cyclohydrolase: Tfu_2571.
4) 10-Formyltetrahydrofolate <=> Tetrahydrofolate. Reaction R00943. No gene is listed for this step.

Further reactions:
* Betaine aldehyde => Betaine. Betaine aldehyde + NAD+ + H2O <=> Betaine + NADH + 2 H+ (R02565, EC 1.2.1.8). Catalysed by betaine-aldehyde dehydrogenase: Tfu_0279.
* Betaine aldehyde => Betaine. Betaine aldehyde + NADP+ + H2O <=> Betaine + NADPH + 2 H+ (R02566, EC 1.2.1.8). Catalysed by betaine-aldehyde dehydrogenase: Tfu_0279.
* 5-Methyltetrahydrofolate <=> Tetrahydrofolate. 5-Methyltetrahydrofolate + L-Homocysteine <=> Tetrahydrofolate + L-Methionine (R00946, EC 2.1.1.13). Catalysed by 5-methyltetrahydrofolate--homocysteine methyltransferase: Tfu_1825.
* Tetrahydrofolate <=> 5,10-Methylenetetrahydrofolate. [Protein]-S8-aminomethyldihydrolipoyllysine + Tetrahydrofolate <=> Dihydrolipoylprotein + 5,10-Methylenetetrahydrofolate + Ammonia (R04125, EC 2.1.2.10). Catalysed by glycine cleavage system T protein (aminomethyltransferase): Tfu_2351.
* 5,10-Methylenetetrahydrofolate <=> Tetrahydrofolate. 5,10-Methylenetetrahydrofolate + dUMP + NADPH + H+ <=> Tetrahydrofolate + dTMP + NADP+ (R06613, EC 2.1.1.148). Catalysed by thymidylate synthase (FAD): Tfu_1387.
* 5,10-Methylenetetrahydrofolate => 5-Methyltetrahydrofolate. 5-Methyltetrahydrofolate + NAD+ <=> 5,10-Methylenetetrahydrofolate + NADH + H+ (R07168, EC 1.5.1.54). Catalysed by methylenetetrahydrofolate reductase (NADH): Tfu_1050.
* 5,10-Methenyltetrahydrofolate => Folinic acid. Folinic acid <=> 5,10-Methenyltetrahydrofolate + H2O (R02300, EC 2.1.2.10). Catalysed by glycine cleavage system T protein (aminomethyltransferase): Tfu_2351.
* Folinic acid => 5,10-Methenyltetrahydrofolate. ATP + Folinic acid + H+ <=> ADP + Orthophosphate + 5,10-Methenyltetrahydrofolate (R02301, EC 6.3.3.2). Catalysed by 5-formyltetrahydrofolate cyclo-ligase: Tfu_0372.
* 5,10-Methenyltetrahydrofolate => Tetrahydrofolate. 5'-Phosphoribosylglycinamide + 5,10-Methenyltetrahydrofolate + H2O <=> 5'-Phosphoribosyl-N-formylglycinamide + Tetrahydrofolate (R04326, EC 2.1.2.2). Catalysed by phosphoribosylglycinamide formyltransferase 1: Tfu_2573.
* 10-Formyltetrahydrofolate => Tetrahydrofolate. 10-Formyltetrahydrofolate + H2O <=> Formate + Tetrahydrofolate (R00944, EC 3.5.1.10). Catalysed by formyltetrahydrofolate deformylase: Tfu_2356.
* 10-Formyltetrahydrofolate <=> Tetrahydrofolate. 10-Formyltetrahydrofolate + 5'-Phosphoribosylglycinamide <=> Tetrahydrofolate + 5'-Phosphoribosyl-N-formylglycinamide (R04325, EC 2.1.2.2). Catalysed by phosphoribosylglycinamide formyltransferase 1: Tfu_2573.
* 10-Formyltetrahydrofolate <=> Tetrahydrofolate. 10-Formyltetrahydrofolate + 1-(5'-Phosphoribosyl)-5-amino-4-imidazolecarboxamide <=> Tetrahydrofolate + 1-(5'-Phosphoribosyl)-5-formamido-4-imidazolecarboxamide (R04560, EC 2.1.2.3). Catalysed by phosphoribosylaminoimidazolecarboxamide formyltransferase / IMP cyclohydrolase: Tfu_2572.

Other genes on the map:
* Tfu_1398: glycine dehydrogenase (decarboxylating) alpha subunit / glycine dehydrogenase (decarboxylating) beta subunit [K00281; EC 1.4.4.2]
* Tfu_0994: dihydrolipoamide dehydrogenase [K00382; EC 1.8.1.4]
* Tfu_2352: glycine cleavage system H protein [K02437]

The pathway described above: One carbon pool by folate - Thermobifida fusca
KEGG pathway tfu00670
Class: Metabolism > Metabolism of cofactors and vitamins

Modules complete in this genome:
* Glycine cleavage system (M00621)
